Organism: Ethanoligenens harbinense YUAN-3. Proteins placed by automatic annotation (unreviewed entries).

Sub-pathway: uracil from uridine (phosphorylase route)
Step 1 of 1: uridine phosphorylase (EC 2.4.2.3); pyrimidine-nucleoside phosphorylase (EC 2.4.2.2). Genes: Ethha_2047 (E6U392)
  uridine + phosphate = alpha-D-ribose 1-phosphate + uracil [RHEA:24388]

Sub-pathway: UMP from uracil
Step 1 of 1: uracil phosphoribosyltransferase (EC 2.4.2.9). Genes: upp (Ethha_1710, E6U978)
  UMP + diphosphate = 5-phospho-alpha-D-ribose 1-diphosphate + uracil [RHEA:13017]

Pathway: UMP biosynthesis via salvage pathway (pyrimidine metabolism) in Ethanoligenens harbinense YUAN-3.
